# Photosynthesis > photophosphorylation > chlororespiration > NADH dehydrogenase-like (NDH) complex > assembly and maintenance > ndhA-specific mRNA splicing factor

Organism: Schrenkiella parvula
Source: MapMan bin assignment (PLAZA 5.0)

Genes assigned to this bin (1):
- Sp4g17360

Identifier: 1.1.8.1.6.1
Parent bin: Photosynthesis > photophosphorylation > chlororespiration > NADH dehydrogenase-like (NDH) complex > assembly and maintenance
